CTP biosynthesis via salvage pathway in Sebaldella termitidis ATCC 33386

Class: Pyrimidine metabolism. Proteins placed by automatic annotation (unreviewed entries).

Sub-pathway: CTP from cytidine
Step 1 of 3: uridine/cytidine kinase (EC 2.7.1.48). Genes: udk (Sterm_3563, D1ARB1)
  uridine + ATP = UMP + ADP + H(+) [RHEA:16825]
  cytidine + ATP = CMP + ADP + H(+) [RHEA:24674]
